Photosynthesis > photophosphorylation > chlororespiration > NADH dehydrogenase-like (NDH) complex > assembly and maintenance > assembly factor (CRR41)
Zea mays, MapMan bin assignment (PLAZA 5.0)

Identifier: 1.1.8.1.6.8
Parent bin: Photosynthesis > photophosphorylation > chlororespiration > NADH dehydrogenase-like (NDH) complex > assembly and maintenance

Genes assigned to this bin (1):
- LOC103651360 (Potassium/sodium hyperpolarization-activated cyclic nucleotide-gated channel 1)
